Organism: Caballeronia cordobensis. Proteins placed by automatic annotation (unreviewed entries).

Sub-pathway: glycolate from 2-phosphoglycolate
Step 1 of 1: phosphoglycolate phosphatase (EC 3.1.3.18). Genes: AWB70_07293 (A0A158JQ10)
  2-phosphoglycolate + H2O = glycolate + phosphate [RHEA:14369]

Pathway: glycolate biosynthesis (organic acid metabolism) in Caballeronia cordobensis.
